Organism: Lonicera japonica
Source: MapMan bin assignment (PLAZA 5.0)

Alpha chain (4):
Lj3C1054T10, Lj6A808T45, Lj6C699T9, Lju99C8G18

Beta chain (3):
Lj6A691T73, Lj3A831T83, Lj6C691T7

MapMan bin: Lipid metabolism > fatty acid biosynthesis > citrate shuttle > ATP-dependent citrate lyase heterodimer
Identifier: 5.1.1.2
Parent bin: Lipid metabolism > fatty acid biosynthesis > citrate shuttle
Child terms with annotated genes: Lipid metabolism > fatty acid biosynthesis > citrate shuttle > ATP-dependent citrate lyase heterodimer > alpha chain (4); Lipid metabolism > fatty acid biosynthesis > citrate shuttle > ATP-dependent citrate lyase heterodimer > beta chain (3)
